Organism: Amborella trichopoda
Source: MapMan bin assignment (PLAZA 5.0)

Genes assigned to this bin (3):
- ATR0598G216
- ATR0829G062
- ATR1096G116

MapMan bin: Multi-process regulation > calcium-dependent signalling > calcium sensor (CaM)
Identifier: 27.7.1
Parent bin: Multi-process regulation > calcium-dependent signalling
